A KEGG organism pathway
Organism: Gimesia maris (Prokaryotes > Bacteria > Planctomycetota > Gimesia)
Projected from a reference pathway through KEGG orthologs, so not all of it need apply to this organism.

[Genes]
pdg (GmarT_53680): Ultraviolet N-glycosylase/AP lyase [K10773; EC 3.2.2.-, 4.2.99.18]
yfhQ (GmarT_06090): putative A/G-specific adenine glycosylase YfhQ [K03575; EC 3.2.2.31]
mutM (GmarT_43750): Formamidopyrimidine-DNA glycosylase [K10563; EC 3.2.2.23, 4.2.99.18]
alkA (GmarT_05940): DNA-3-methyladenine glycosylase [K01247; EC 3.2.2.21]
mug (GmarT_42910): G/U mismatch-specific DNA glycosylase [K03649; EC 3.2.2.28]
GmarT_35690: Uracil DNA glycosylase superfamily protein [K21929; EC 3.2.2.27]
GmarT_39400: Uracil DNA glycosylase superfamily protein [K21929; EC 3.2.2.27]
nfo (GmarT_39780): Endonuclease 4 [K01151; EC 3.1.21.2]
polA (GmarT_39690): DNA polymerase I [K02335; EC 2.7.7.7]
recJ (GmarT_30650): Single-stranded-DNA-specific exonuclease RecJ [K07462; EC 3.1.-.-]
ligA (GmarT_31440): DNA ligase [K01972; EC 6.5.1.2]

Name of this pathway: Base excision repair - Gimesia maris
KEGG pathway gmr03410
Class: Genetic Information Processing > Replication and repair
